Pathway: Tyrosine metabolism - Sphingomonas nostoxanthinifaciens
KEGG pathway snos00350
Organism: Sphingomonas nostoxanthinifaciens (Prokaryotes > Bacteria > Alphaproteobacteria > Sphingomonas)
Projected from a reference pathway through KEGG orthologs, so not all of it need apply to this organism.
Only part of this genome's gene assignments is listed here.
Class: Metabolism > Amino acid metabolism

Reactions
* L-Tyrosine <=> 3-(4-Hydroxyphenyl)pyruvate. L-Tyrosine + 2-Oxoglutarate <=> 3-(4-Hydroxyphenyl)pyruvate + L-Glutamate (R00734, EC 2.6.1.9). Catalysed by histidinol-phosphate aminotransferase: hisC (K8P63_11010).
* Tyramine => 4-Hydroxyphenylacetaldehyde. Tyramine + H2O + Oxygen <=> 4-Hydroxyphenylacetaldehyde + Ammonia + Hydrogen peroxide (R02382, EC 1.4.3.4). Catalysed by monoamine oxidase: K8P63_10230.
* Succinate semialdehyde => Succinate. Succinate semialdehyde + NAD+ + H2O <=> Succinate + NADH + H+ (R00713, EC 1.2.1.16). Catalysed by succinate-semialdehyde dehydrogenase / glutarate-semialdehyde dehydrogenase: K8P63_03360, K8P63_11775.
* Succinate semialdehyde => Succinate. Succinate semialdehyde + NADP+ + H2O <=> Succinate + NADPH + H+ (R00714, EC 1.2.1.16, 1.2.1.79). Catalysed by succinate-semialdehyde dehydrogenase / glutarate-semialdehyde dehydrogenase: K8P63_03360, K8P63_11775.
* Dopamine => 3,4-Dihydroxyphenylacetaldehyde. Dopamine + H2O + Oxygen <=> 3,4-Dihydroxyphenylacetaldehyde + Ammonia + Hydrogen peroxide (R04300, EC 1.4.3.4). Catalysed by monoamine oxidase: K8P63_10230.
* 3-Methoxytyramine => 3-Methoxy-4-hydroxyphenylacetaldehyde. 3-Methoxytyramine + H2O + Oxygen <=> 3-Methoxy-4-hydroxyphenylacetaldehyde + Hydrogen peroxide + Ammonia (R04890, EC 1.4.3.4). Catalysed by monoamine oxidase: K8P63_10230.
* L-Noradrenaline => 3,4-Dihydroxymandelaldehyde. L-Noradrenaline + H2O + Oxygen <=> 3,4-Dihydroxymandelaldehyde + Ammonia + Hydrogen peroxide (R02532, EC 1.4.3.4). Catalysed by monoamine oxidase: K8P63_10230.
* L-Normetanephrine => 3-Methoxy-4-hydroxyphenylglycolaldehyde. L-Normetanephrine + H2O + Oxygen <=> 3-Methoxy-4-hydroxyphenylglycolaldehyde + Ammonia + Hydrogen peroxide (R04893, EC 1.4.3.4). Catalysed by monoamine oxidase: K8P63_10230.
* L-Adrenaline => 3,4-Dihydroxymandelaldehyde. L-Adrenaline + H2O + Oxygen <=> 3,4-Dihydroxymandelaldehyde + Methylamine + Hydrogen peroxide (R02919, EC 1.4.3.4). Catalysed by monoamine oxidase: K8P63_10230.
* L-Metanephrine => 3-Methoxy-4-hydroxyphenylglycolaldehyde. L-Metanephrine + H2O + Oxygen <=> 3-Methoxy-4-hydroxyphenylglycolaldehyde + Hydrogen peroxide + Methylamine (R04894, EC 1.4.3.4). Catalysed by monoamine oxidase: K8P63_10230.
* 3,4-Dihydroxyphenylethyleneglycol <=> 3,4-Dihydroxymandelaldehyde. 3,4-Dihydroxyphenylethyleneglycol + NAD+ <=> 3,4-Dihydroxymandelaldehyde + NADH + H+ (R04880, EC 1.1.1.1). Catalysed by S-(hydroxymethyl)glutathione dehydrogenase / alcohol dehydrogenase: K8P63_19230; alcohol dehydrogenase, propanol-preferring: adhP (K8P63_11780).
